One subsystem of KBase model GCF_000022045.1, a genome-scale metabolic model of Cyanothece sp. PCC 7425: 3 reactions and 3 genes.
The model file names no subsystems; reactions are grouped by the subsystem or pathway that their identifiers have in BiGG, VMH, KEGG or MetaCyc, so a group may be only a fragment of its pathway.

1. UDP-N-acetylmuramate:L-alanine ligase (ADP-forming), EC 6.3.2.8
   ATP + L-Alanine + UDP-MurNAc => ADP + Phosphate + H+ + UDP-N-acetylmuramoyl-L-alanine  (cytosol)
   Genes: CYAN7425_RS03435

2. UDP-N-acetylmuramoyl-L-alanine:D-glutamate ligase(ADP-forming), EC 6.3.2.9
   ATP + D-Glutamate + UDP-N-acetylmuramoyl-L-alanine => ADP + Phosphate + H+ + UDP-N-acetylmuramoyl-L-alanyl-D-glutamate  (cytosol)
   Genes: CYAN7425_RS02990

3. glutamate racemase, EC 5.1.1.3
   L-Glutamate <=> D-Glutamate  (cytosol)
   Genes: CYAN7425_RS05285

Subsystem: D-Glutamine and D-glutamate metabolism